Organism: Acinetobacter dispersus. Proteins placed by automatic annotation (unreviewed entries).

Sub-pathway: lipid IV(A) from (3R)-3-hydroxytetradecanoyl-[acyl-carrier-protein] and UDP-N-acetyl-alpha-D-glucosamine
Step 1 of 6: acyl-[acyl-carrier-protein]--UDP-N-acetylglucosamine O-acyltransferase (EC 2.3.1.129). Genes: lpxA (F904_02200, N9L7I8)
  a (3R)-hydroxyacyl-[ACP] + UDP-N-acetyl-alpha-D-glucosamine = a UDP-3-O-[(3R)-3-hydroxyacyl]-N-acetyl-alpha-D-glucosamine + holo-[ACP] [RHEA:67812]
Step 2 of 6: UDP-3-O-acyl-N-acetylglucosamine deacetylase (EC 3.5.1.108). Genes: lpxC (F904_01065, N9MW93)
  a UDP-3-O-[(3R)-3-hydroxyacyl]-N-acetyl-alpha-D-glucosamine + H2O = a UDP-3-O-[(3R)-3-hydroxyacyl]-alpha-D-glucosamine + acetate [RHEA:67816]
Step 4 of 6: UDP-2,3-diacylglucosamine diphosphatase (EC 3.6.1.54). Genes: lpxH (F904_02514, N9L8F4)
  UDP-2-N,3-O-bis[(3R)-3-hydroxytetradecanoyl]-alpha-D-glucosamine + H2O = 2-N,3-O-bis[(3R)-3-hydroxytetradecanoyl]-alpha-D-glucosaminyl 1-phosphate + UMP + 2 H(+) [RHEA:25213]
Step 6 of 6: tetraacyldisaccharide 4'-kinase (EC 2.7.1.130). Genes: lpxK (F904_01852, N9MPN1)
  a lipid A disaccharide + ATP = a lipid IVA + ADP + H(+) [RHEA:67840]

Pathway: lipid IV(A) biosynthesis (glycolipid biosynthesis) in Acinetobacter dispersus.
